LPS core biosynthesis in Phnomibacter ginsenosidimutans

Class: Bacterial outer membrane biogenesis. Proteins placed by automatic annotation (unreviewed entries).

Member: lipid IVA 3-deoxy-D-manno-octulosonic acid transferase (EC 2.4.99.12). Genes: GLV81_09290 (A0A6I6GQR4)
  lipid IVA (E. coli) + CMP-3-deoxy-beta-D-manno-octulosonate = alpha-Kdo-(2->6)-lipid IVA (E. coli) + CMP + H(+) [RHEA:28066]
